# Protein modification > phosphorylation > protein serine/threonine phosphatase superfamily > PPM/PP2C Mn/Mg-dependent phosphatase families > clade E phosphatase

Organism: Triticum turgidum
Source: MapMan bin assignment (PLAZA 5.0)

Genes assigned to this bin (15):
TRITD1Bv1G137500, TRITD7Bv1G063080, TRITD1Av1G145800, TRITD7Av1G089020, TRITD6Av1G087730, TRITD2Av1G160310, TRITD6Av1G098770, TRITD2Av1G073690, TRITD1Bv1G137480, TRITD6Bv1G095180, TRITD5Av1G113450, TRITD5Bv1G094030, TRITD1Bv1G137450, TRITD6Bv1G112280, TRITD2Bv1G135200

Identifier: 18.4.25.2.5
Parent bin: Protein modification > phosphorylation > protein serine/threonine phosphatase superfamily > PPM/PP2C Mn/Mg-dependent phosphatase families
